Organism: Oryza punctata

Inferred computationally, by protein orthology, from the curated rice pathway; names of forms and residue numbers follow that pathway's proteins.

Steps in order:

Step 1. 2-dehydro-3-deoxyphosphoheptonate aldolase
Equation: D-erythrose-4-phosphate + H2O + PEP => 3-deoxy-D-arabino-heptulosonate-7-phosphate + Pi
Takes place in: plastid stroma
Catalyst: 3-deoxy-7-phosphoheptulonate synthase, 3-deoxy-7-phosphoheptulonate synthase activity (EC 2.5.1.54)
Where:
  PEP = phosphonatoenolpyruvate
  3-deoxy-D-arabino-heptulosonate-7-phosphate = 7-phospho-2-dehydro-3-deoxy-D-arabino-heptonic acid
  3-deoxy-7-phosphoheptulonate synthase = any of OPUNC03G18800, OPUNC10G17220, OPUNC08G16460, OPUNC07G21260
Followed by: step 2

Step 2. 3-dehydroquinate synthase
Equation: 3-deoxy-D-arabino-heptulosonate-7-phosphate => 3DHQ + Pi
Takes place in: plastid stroma
Catalyst: OPUNC09G16300, 3-dehydroquinate synthase activity (EC 4.2.3.4)
Where:
  3DHQ = 3-dehydroquinate
Followed by: step 3

Step 3. 3-dehydroquinate dehydratase
Equation: 3DHQ => 3-dehydro-shikimate + H2O
Takes place in: plastid stroma
Catalyst: OPUNC01G16700, 3-dehydroquinate dehydratase activity (EC 4.2.1.10)
Where:
  3-dehydro-shikimate = 3-dehydroshikimic acid
Followed by: step 4

Step 4. Shikimate 5-dehydrogenase
Equation: 3-dehydro-shikimate + NADPH => SKM + NADP+
Takes place in: plastid stroma
Catalyst: OPUNC01G16700, shikimate 3-dehydrogenase (NADP+) activity (EC 1.1.1.25)
Where:
  SKM = shikimic acid
Followed by: step 5

Step 5. shikimate-kinase
Equation: SKM + ATP => SKMP + ADP
Takes place in: plastid stroma
Catalyst: Shikimate kinase, shikimate kinase activity (EC 2.7.1.71)
Where:
  SKMP = 3-phosphoshikimic acid
  Shikimate kinase = any of OPUNC04G24430, OPUNC02G26050, OPUNC02G30090, OPUNC01G00180, OPUNC10G17290, OPUNC06G07740, OPUNC10G18090
Followed by: step 6

Step 6. 3-phosphoshikimate 1-carboxyvinyltransferase
Equation: SKMP + PEP => 5-enolpyruvyl-shikimate-3-phosphate + Pi
Takes place in: plastid stroma
Catalyst: OPUNC06G01960, 3-phosphoshikimate 1-carboxyvinyltransferase activity (EC 2.5.1.19)
Where:
  5-enolpyruvyl-shikimate-3-phosphate = 5-O-(1-carboxyvinyl)-3-phosphoshikimic acid
Followed by: step 7

Step 7. Chorismate synthase
Equation: 5-enolpyruvyl-shikimate-3-phosphate + Pi => CRSM
Takes place in: plastid stroma
Catalyst: OPUNC03G10590, chorismate synthase activity (EC 4.2.3.5)
Where:
  CRSM = chorismic acid

Genes (15): OPUNC01G00180, OPUNC01G16700, OPUNC02G26050, OPUNC02G30090, OPUNC03G10590, OPUNC03G18800, OPUNC04G24430, OPUNC06G01960, OPUNC06G07740, OPUNC07G21260, OPUNC08G16460, OPUNC09G16300, OPUNC10G17220, OPUNC10G17290, OPUNC10G18090

Name of the pathway: Chorismate biosynthesis
Plant Reactome R-OPU-1119430; GO: chorismate biosynthetic process (GO:0009423)

Parent pathway: Amino acid biosynthesis